Vitamin B6 metabolism in Intestinimonas butyriciproducens ERR1022450
Subsystem of AGORA2 Intestinimonas butyriciproducens ERR1022450, a genome-scale metabolic model of Intestinimonas butyriciproducens ERR1022450, version 2.01. It holds 7 reactions and 6 genes.
Reactions are grouped by the subsystem they have in other AGORA2 strains.

1. Erythrose 4-phosphate dehydrogenase, EC 1.2.1.72
   D-Erythrose 4-phosphate + Water + Nicotinamide adenine dinucleotide <-> 4-Phospho-D-erythronate + 2 proton + Nicotinamide adenine dinucleotide - reduced  (cytoplasm)
   Genes: ERR1022450.contigs.RAST.CDS.2376
   MetaNetX MNXR1822

2. Pyridoxine biosynthesis glutamine amidotransferase, EC 2.4.2.-
   Glyceraldehyde 3-phosphate + L-glutamine + D-ribulose 5-phosphate(2-) -> L-glutamate + 3 Water + proton + hydrogenphosphate + Pyridoxal 5-phosphate  (cytoplasm)
   MetaNetX MNXR79873

3. O-Phospho-4-hydroxy-L-threonine:2-oxoglutarate aminotransferase, EC 2.6.1.52
   L-glutamate + 2-Oxo-3-hydroxy-4-phosphobutanoate <-> 2-Oxoglutarate + O-Phospho-4-hydroxy-L-threonine  (cytoplasm)
   Genes: ERR1022450.contigs.RAST.CDS.2381
   MetaNetX MNXR32039

4. 4-Hydroxy-L-threonine synthase, EC 4.2.3.1
   Water + O-Phospho-4-hydroxy-L-threonine -> 4-Hydroxy-L-threonine + hydrogenphosphate  (cytoplasm)
   Genes: ERR1022450.contigs.RAST.CDS.3077 or ERR1022450.contigs.RAST.CDS.2022 or ERR1022450.contigs.RAST.CDS.3455
   MetaNetX MNXR239

5. Pyridoxamine Kinase, EC 2.7.1.35
   ATP + Pyridoxamine -> ADP + proton + Pyridoxamine 5-phosphate  (cytoplasm)
   Genes: ERR1022450.contigs.RAST.CDS.1878
   Rhea 25107; KEGG R02493; MetaNetX MNXR103357

6. Pyridoxal Kinase, EC 2.7.1.35
   ATP + Pyridoxal -> ADP + proton + Pyridoxal 5-phosphate  (cytoplasm)
   Genes: ERR1022450.contigs.RAST.CDS.1878
   Rhea 10227; KEGG R00174; MetaNetX MNXR103361

7. Pyridoxine Kinase, EC 2.7.1.35
   ATP + Pyridoxine -> ADP + proton + Pyridoxine 5-phosphate  (cytoplasm)
   Genes: ERR1022450.contigs.RAST.CDS.1878
   Rhea 25111; KEGG R01909; MetaNetX MNXR103362